Organism: Galbibacter orientalis DSM 19592. Proteins placed by automatic annotation (unreviewed entries).

Sub-pathway: 2-oxobutanoate from L-threonine
Step 1 of 1: threonine ammonia-lyase (EC 4.3.1.19). Genes: ilvA (JoomaDRAFT_3533, I3CA29)
  L-threonine = 2-oxobutanoate + NH4(+) [RHEA:22108]

Sub-pathway: L-isoleucine from 2-oxobutanoate
Step 1 of 4: acetolactate synthase (EC 2.2.1.6). Genes: JoomaDRAFT_3531 (I3CA27), JoomaDRAFT_3530 (U5FCF3)
  2 pyruvate + H(+) = (2S)-2-acetolactate + CO2 [RHEA:25249]
Step 2 of 4: ketol-acid reductoisomerase (NADP(+)) (EC 1.1.1.86); ketol-acid reductoisomerase [NAD(P)(+)] (EC 1.1.1.383). Genes: ilvC (JoomaDRAFT_3532, I3CA28)
  (2R)-2,3-dihydroxy-3-methylbutanoate + NADP(+) = (2S)-2-acetolactate + NADPH + H(+) [RHEA:22068]
  (2R,3R)-2,3-dihydroxy-3-methylpentanoate + NADP(+) = (S)-2-ethyl-2-hydroxy-3-oxobutanoate + NADPH + H(+) [RHEA:13493]
Step 3 of 4: dihydroxy-acid dehydratase (EC 4.2.1.9). Genes: ilvD (JoomaDRAFT_3529, I3CA25)
  (2R)-2,3-dihydroxy-3-methylbutanoate = 3-methyl-2-oxobutanoate + H2O [RHEA:24809]
  (2R,3R)-2,3-dihydroxy-3-methylpentanoate = (S)-3-methyl-2-oxopentanoate + H2O [RHEA:27694]
Step 4 of 4: branched-chain-amino-acid transaminase (EC 2.6.1.42). Genes: JoomaDRAFT_0193 (I3C0W0)
  L-leucine + 2-oxoglutarate = 4-methyl-2-oxopentanoate + L-glutamate [RHEA:18321]
  L-isoleucine + 2-oxoglutarate = (S)-3-methyl-2-oxopentanoate + L-glutamate [RHEA:24801]
  L-valine + 2-oxoglutarate = 3-methyl-2-oxobutanoate + L-glutamate [RHEA:24813]

Pathway: L-isoleucine biosynthesis (amino-acid biosynthesis) in Galbibacter orientalis DSM 19592.
